Organism: Parafrankia colletiae. Proteins placed by automatic annotation (unreviewed entries).

Sub-pathway: dUMP from dCTP
Step 1 of 1: dCTP deaminase (dUMP-forming) (EC 3.5.4.30). Genes: dcd (CC117_07845, A0A1S1Q5Q2)
  dCTP + 2 H2O = dUMP + NH4(+) + diphosphate [RHEA:19205]

Sub-pathway: dUMP from dCTP (dUTP route)
Step 2 of 2: dUTP diphosphatase (EC 3.6.1.23). Genes: dut (CC117_11765, A0A1S1RB81)
  dUTP + H2O = dUMP + diphosphate + H(+) [RHEA:10248]

Pathway: dUMP biosynthesis (pyrimidine metabolism) in Parafrankia colletiae.
